EMBL GEMs Mycoplasma wenyonii str Massachusetts: genome-scale metabolic model of Mycoplasma wenyonii str Massachusetts
Built automatically with CarveMe from the RefSeq genome (Machado et al. 2018, PMID 30192979).

The model has 331 reactions, 300 metabolites and 53 genes. Metabolites by compartment: cytosol 223, extracellular space 67, periplasm 10.
The model file names no subsystems; reactions are grouped by the subsystem or pathway that their identifiers have in BiGG, VMH, KEGG or MetaCyc, so a group may be only a fragment of its pathway.

Subsystems (reactions, genes):
- Exchange and demand reactions: 67, 0
- Nucleotide Salvage Pathway: 41, 12
- Transport: 36, 8
- Cofactor and Prosthetic Group Biosynthesis: 25, 3
- Transport, extracellular: 23, 2
- Alternate Carbon Metabolism: 15, 6
- Glycerophospholipid metabolism: 13, 2
- Glycolysis / Gluconeogenesis: 11, 10
- Transport, Outer Membrane Porin: 10, 0
- Purine and Pyrimidine Biosynthesis: 10, 6
- Transport, Inner Membrane: 8, 0
- Citric Acid Cycle: 6, 1
- Reactions with no subsystem: 4, 1
- NAD Metabolism: 4, 1
- Pyruvate metabolism: 3, 0
- Purine metabolism: 3, 0
- Cysteine Metabolism: 3, 2
- Sterol Biosynthesis: 3, 0
- Pentose phosphate pathway: 3, 2
- Inorganic Ion Transport and Metabolism: 3, 0
- Methylglyoxal Metabolism: 2, 1
- Aromatic Compound degradation: 2, 0
- Glycerolipid Synthesis: 2, 1
- Nucleotide Metabolism: 2, 1
- Methionine Metabolism: 2, 1
- Folate Metabolism: 2, 0
- TCA cycle: 2, 0
- Biomass and maintenance functions: 2, 2
- Cell Envelope Biosynthesis: 2, 0
- Membrane Lipid Metabolism: 1, 0
- Aminosugars metabolism: 1, 0
- Purine synthesis: 1, 0
- IMP Biosynthesis: 1, 0
- Arginine and proline metabolism: 1, 1
- Sulfur metabolism: 1, 0
- Alanine and Aspartate Metabolism: 1, 0
- Starch and sucrose metabolism: 1, 0
- Cellulose Metabolism: 1, 0
- Nucleotides: 1, 0
- Terpenoid backbone biosynthesis: 1, 0
- Fructose and mannose metabolism: 1, 1
- Glycine and Serine Metabolism: 1, 0
- Hydrogen production: 1, 0
- ICIT transport: 1, 0
- Nucleotides and nucleic acids: 1, 0
- Anaplerotic Reactions: 1, 0
- Histidine metabolism: 1, 1
- Pyridoxine Metabolism: 1, 0
- Pyrimidine metabolism: 1, 0
- Oxidative Phosphorylation: 1, 1
- Aminosugar metabolism: 1, 0

Biomass reaction Biomass reaction: 0.000215957 10-Formyltetrahydrofolate + 0.497466 L-Alanine + 0.000215957 S-Adenosyl-L-methionine + 0.286451 L-Arginine + 0.233442 L-Asparagine + 0.233442 L-Aspartate + 52.4155 ATP + 0.00504062 Calcium + 0.00504062 Chloride + 0.000557809 Coenzyme A + 9.68419e-05 Co2+ + 0.129292 CTP + 0.000686609 Cu2+ + 0.0886878 L-Cysteine + 0.0253397 DATP + 0.0261638 DCTP + 0.0261638 DGTP + 0.0253397 DTTP + 0.000215957 Flavin adenine dinucleotide oxidized + 0.00650293 Fe2+ + 0.00756142 Fe3+ + 0.254849 L-Glutamine + 0.254849 L-Glutamate + 0.59329 Glycine + 0.208303 GTP + 47.0666 H2O + 0.0917461 L-Histidine + 0.281354 L-Isoleucine + 0.189029 Potassium + 0.436303 L-Leucine + 0.332324 L-Lysine + 0.148832 L-Methionine + 0.00840103 Magnesium + 0.000215957 5,10-Methylenetetrahydrofolate + 0.000669178 Mn2+ + 9.68419e-05 Menaquinol 8 + 0.00177318 Nicotinamide adenine dinucleotide + 0.000432883 Nicotinamide adenine dinucleotide phosphate + 0.179414 L-Phenylalanine + 0.214074 L-Proline + 0.000215957 Pyridoxal 5'-phosphate + 0.000215957 Riboflavin + 0.208977 L-Serine + 0.004201 Sulfate + 0.000215957 5,6,7,8-Tetrahydrofolate + 0.000215957 Thiamine diphosphate + 0.245675 L-Threonine + 0.0550478 L-Tryptophan + 0.133541 L-Tyrosine + 0.0968419 Undecaprenyl-diphospho-N-acetylmuramoyl-(N-acetylglucosamine)-L-ala-D-glu-meso-2,6-diaminopimeloyl-D-ala-D-ala + 0.139553 UTP + 0.409798 L-Valine + 0.000330231 Zinc => 52.2462 ADP + 52.2462 H+ + 52.242 Phosphate + 0.749462 Diphosphate